Menaquinone biosynthesis in Eubacterium hominis NSJ-61

Genome GCA_014337235.1 (Erysipelotrichia); 3 of 12 orthologous groups present.

- MenH, 2-succinyl-6-hydroxy-2,4-cyclohexadiene-1-carboxylate synthase (COG0596; EC 4.2.99.20): H9Q80_04670 (QNM13249.1, 262 aa), H9Q80_07545 (QNM13782.1, 208 aa), H9Q80_07750 (QNM13822.1, 291 aa), H9Q80_08880 (QNM14033.1, 441 aa), H9Q80_11400 (QNM10885.1, 234 aa)
  5-enolpyruvoyl-6-hydroxy-2-succinyl-cyclohex-3-ene-1-carboxylate = (1R,6R)-6-hydroxy-2-succinyl-cyclohexa-2,4-diene-1-carboxylate + pyruvate
- MenE/FadK, O-succinylbenzoic acid-CoA ligase (COG0318; EC 6.2.1.26): H9Q80_00440 (QNM14204.1, 508 aa)
  2-succinylbenzoate + ATP + CoA = 2-succinylbenzoyl-CoA + AMP + diphosphate
- MtnN, Futalosine hydrolase (COG0775; EC 3.2.2.26): H9Q80_15710 (QNM11676.1, 223 aa)
  futalosine + H2O = dehypoxanthine futalosine + hypoxanthine
Not found in this genome: MenF (COG1169), MenD (COG1165), MenC (COG1441), MenB (COG0447), FadM (COG0824), MenA (COG1575), MqnA (COG1427), Add (COG1816), MqnD (COG2107)
